One subsystem of EMBL GEMs Leptospira broomii serovar Hurstbridge str 5399, a genome-scale metabolic model of Leptospira broomii serovar Hurstbridge str 5399: 24 reactions and 16 genes.
The model file names no subsystems; reactions are grouped by the subsystem or pathway that their identifiers have in BiGG, VMH, KEGG or MetaCyc, so a group may be only a fragment of its pathway.

1. Chloride transport out via proton antiport (2:1) (periplasm)
   H+ [cytosol] + 2 Chloride [periplasm] => 2 Chloride [cytosol] + H+ [periplasm]
   Genes: WP_010571624.1

2. Cobalt (Co+2) transport out via proton antiport (periplasm)
   Co2+ [cytosol] + H+ [periplasm] => H+ [cytosol] + Co2+ [periplasm]
   Genes: WP_010571285.1

3. Copper transport in via permease (no H+)
   Cu2+ [periplasm] => Cu2+ [cytosol]

4. Fe-enterobactin transport via ABC system (periplasm), EC 3.6.3.34
   ATP [cytosol] + H2O [cytosol] + Fe-enterobactin [periplasm] => ADP [cytosol] + Fe-enterobactin [cytosol] + H+ [cytosol] + Phosphate [cytosol]

5. Fe-enterobactin reduction (Fe(III)-unloading)
   2 Fe-enterobactin + Reduced FMN => 2 Enterochelin + 2 Fe2+ + FMN + 2 H+  (cytosol)

6. Iron (Fe+2) transport out via proton antiport (periplasm)
   Fe2+ [cytosol] + H+ [periplasm] => H+ [cytosol] + Fe2+ [periplasm]
   Genes: WP_010571285.1

7. Iron (II) transport via ABC system (periplasm)
   ATP [cytosol] + H2O [cytosol] + Fe2+ [periplasm] => ADP [cytosol] + Fe2+ [cytosol] + H+ [cytosol] + Phosphate [cytosol]
   Genes: WP_010570658.1 or WP_010571997.1

8. Enterochelin transport (secretion periplasm)
   Enterochelin [periplasm] + H+ [periplasm] => H+ [cytosol] + Enterochelin [extracellular space]

9. Mercury (Hg+2) transport out via proton antiport (periplasm)
   Hg2+ [cytosol] + H+ [periplasm] => H+ [cytosol] + Hg2+ [periplasm]
   Genes: WP_010571285.1

10. Potassium transport out via proton antiport (periplasm)
   Potassium [cytosol] + H+ [periplasm] => H+ [cytosol] + Potassium [periplasm]
   Genes: WP_010571403.1 or WP_010571443.1 or WP_084695322.1

11. Magnesium (Mg+2) ABC transporter (ubtake, periplasm), EC 3.6.3.2
   ATP [cytosol] + H2O [cytosol] + Magnesium [periplasm] => ADP [cytosol] + H+ [cytosol] + Magnesium [cytosol] + Phosphate [cytosol]
   Genes: WP_010568410.1 or WP_010569116.1 or WP_020987886.1

12. Manganese (Mn+2) transport out via proton antiport (periplasm)
   Mn2+ [cytosol] + H+ [periplasm] => H+ [cytosol] + Mn2+ [periplasm]
   Genes: WP_010571285.1

13. Molybdate transport via ABC system (periplasm), EC 3.6.3.29
   ATP [cytosol] + H2O [cytosol] + Molybdate [periplasm] => ADP [cytosol] + H+ [cytosol] + Molybdate [cytosol] + Phosphate [cytosol]
   Genes: WP_010570420.1 and WP_010570421.1 and WP_010570422.1 and WP_051184895.1

14. Sodium transport out via proton antiport (cytoplasm to periplasm)
   Sodium [cytosol] + H+ [periplasm] => H+ [cytosol] + Sodium [periplasm]
   Genes: WP_010571191.1 or WP_084695322.1

15. Ammonia reversible transport (periplasm)
   Ammonium [periplasm] <=> Ammonium [cytosol]
   Genes: none (spontaneous)

16. Nickle (Ni+2) transport out via proton antiport (periplasm)
   Nickel [cytosol] + H+ [periplasm] => H+ [cytosol] + Nickel [periplasm]
   Genes: WP_010571285.1

17. Phosphate reversible transport via symport (periplasm)
   H+ [periplasm] + Phosphate [periplasm] <=> H+ [cytosol] + Phosphate [cytosol]

18. Sulfate transport via ABC system (periplasm), EC 3.6.3.25
   ATP [cytosol] + H2O [cytosol] + Sulfate [periplasm] => ADP [cytosol] + H+ [cytosol] + Phosphate [cytosol] + Sulfate [cytosol]
   Genes: WP_010570420.1 and WP_010570421.1 and WP_010570422.1 and WP_051184895.1

19. Thiosulfate transport via ABC system (periplasm), EC 3.6.3.25
   ATP [cytosol] + H2O [cytosol] + Thiosulfate [periplasm] => ADP [cytosol] + H+ [cytosol] + Phosphate [cytosol] + Thiosulfate [cytosol]
   Genes: WP_010570420.1 and WP_010570421.1 and WP_010570422.1 and WP_051184895.1

20. Cadmium (Cd+2) transport out via proton antiport (periplasm)
   Cadmium [cytosol] + H+ [periplasm] => H+ [cytosol] + Cadmium [periplasm]
   Genes: WP_010571285.1

21. Cadmium (+2) transport in via permease (no H+)
   Cadmium [periplasm] => Cadmium [cytosol]

22. Zinc (Zn+2) ABC transporter, efflux (periplasm), EC 3.6.3.5
   ATP [cytosol] + H2O [cytosol] + Zinc [cytosol] => ADP [cytosol] + H+ [cytosol] + Phosphate [cytosol] + Zinc [periplasm]
   Genes: WP_010568722.1

23. Zinc transport in via permease (no H+)
   Zinc [periplasm] => Zinc [cytosol]

24. Zinc (Zn+2) transport out via proton antiport (periplasm)
   Zinc [cytosol] + H+ [periplasm] => H+ [cytosol] + Zinc [periplasm]
   Genes: WP_010571285.1

Subsystem: Inorganic Ion Transport and Metabolism